# Lipid metabolism > phytosterol biosynthesis > phytosterol glycosylation

Organism: Sequoiadendron giganteum
Source: MapMan bin assignment (PLAZA 5.0)

Lipid metabolism > phytosterol biosynthesis > phytosterol glycosylation > UDP-glucose:sterol glucosyltransferase (2):
SEGI_15723, SEGI_02555

Identifier: 5.5.3
Parent bin: Lipid metabolism > phytosterol biosynthesis
Child terms with annotated genes: Lipid metabolism > phytosterol biosynthesis > phytosterol glycosylation > UDP-glucose:sterol glucosyltransferase (2)
